# Redox homeostasis > ascorbate-based redox regulation > ascorbate metabolism > L-galactose biosynthesis pathway > GDP-L-galactose phosphorylase (VTC2/5)

Organism: Micromonas commoda
Source: MapMan bin assignment (PLAZA 5.0)

Genes assigned to this bin (1):
- MCO08G036

Identifier: 10.5.6.1.5
Parent bin: Redox homeostasis > ascorbate-based redox regulation > ascorbate metabolism > L-galactose biosynthesis pathway
